Ubiquinone biosynthesis in Imhoffiella purpurea

Class: Cofactor biosynthesis. Proteins placed by automatic annotation (unreviewed entries).

Member: 4-hydroxybenzoate polyprenyltransferase (EC 2.5.1.39). Genes: ubiA (D779_0941, W9V8W9)
  all-trans-octaprenyl diphosphate + 4-hydroxybenzoate = 4-hydroxy-3-(all-trans-octaprenyl)benzoate + diphosphate [RHEA:27782]
Member: 2-methoxy-6-polyprenyl-1,4-benzoquinol methylase (EC 2.1.1.201); demethylmenaquinone methyltransferase (EC 2.1.1.163). Genes: ubiE (D779_3987, W9VAN5)
  a 2-methoxy-6-(all-trans-polyprenyl)benzene-1,4-diol + S-adenosyl-L-methionine = a 5-methoxy-2-methyl-3-(all-trans-polyprenyl)benzene-1,4-diol + S-adenosyl-L-homocysteine + H(+) [RHEA:28286]
  a 2-demethylmenaquinol + S-adenosyl-L-methionine = a menaquinol + S-adenosyl-L-homocysteine + H(+) [RHEA:42640]
Member: 4-hydroxy-3-polyprenylbenzoate decarboxylase (EC 4.1.1.98). Genes: ubiD (D779_1864, W9VJ66)
  a 4-hydroxy-3-(all-trans-polyprenyl)benzoate + H(+) = a 2-(all-trans-polyprenyl)phenol + CO2 [RHEA:41680]
Member: 3-demethylubiquinol 3-O-methyltransferase (EC 2.1.1.64); 2-polyprenyl-6-hydroxyphenol methylase (EC 2.1.1.222). Genes: ubiG (D779_2955, W9VB23), ubiG (D779_0438, W9VH00)
  a 3-demethylubiquinol + S-adenosyl-L-methionine = a ubiquinol + S-adenosyl-L-homocysteine + H(+) [RHEA:44380]
  a 3-(all-trans-polyprenyl)benzene-1,2-diol + S-adenosyl-L-methionine = a 2-methoxy-6-(all-trans-polyprenyl)phenol + S-adenosyl-L-homocysteine + H(+) [RHEA:31411]
Member: 3-demethoxyubiquinol 3-hydroxylase (EC 1.14.99.60). Genes: coq7 (D779_4079, W9UYX2)
  a 5-methoxy-2-methyl-3-(all-trans-polyprenyl)benzene-1,4-diol + AH2 + O2 = a 3-demethylubiquinol + A + H2O [RHEA:50908]
Other members. Genes: ubiT (D779_3789, W9V1Q4), D779_0332 (W9V9Y0), D779_0333 (W9VAE2), ubiJ (D779_3988, W9VB56), ubiV (D779_2907, W9VB98), ubiK (D779_0050, W9VCA4), ubiU (D779_2908, W9VDW8), ubiB (D779_3989, W9W265)
